Organism: Arenimonas caeni. Proteins placed by automatic annotation (unreviewed entries).

Other members. Genes: lspA (C6N40_03245, A0A2P6MB19), lspA (C6N40_00340, A0A2P6MD17)

Pathway: lipoprotein biosynthesis (signal peptide cleavage) (protein modification) in Arenimonas caeni.
